A KEGG organism pathway
Organism: Sphingobacterium daejeonense (Prokaryotes > Bacteria > Bacteroidota > Sphingobacterium)
Derived from the reference map by orthology, which does not show that the pathway is active here.

[Reaction sequence 1 (genes listed for only part of it)]
(1) D-Galactose <=> alpha-D-Galactose (R10619, EC 5.1.3.3). Catalysed by aldose 1-epimerase: mro_2 (NCTC13534_00693), mro_3 (NCTC13534_05161).
(2) alpha-D-Galactose => alpha-D-Galactose 1-phosphate. Reaction R01092. No gene is listed for this step.
(3) alpha-D-Galactose 1-phosphate + UDP-glucose <=> UDP-alpha-D-galactose + D-Glucose 1-phosphate. UDP-glucose + alpha-D-Galactose 1-phosphate <=> D-Glucose 1-phosphate + UDP-alpha-D-galactose (R00955, EC 2.7.7.12). Catalysed by UDPglucose--hexose-1-phosphate uridylyltransferase: galT_2 (NCTC13534_05166).
(4) UDP-alpha-D-galactose <=> UDP-glucose. UDP-glucose <=> UDP-alpha-D-galactose (R00291, EC 5.1.3.2). Catalysed by UDP-glucose 4-epimerase: galE_2 (NCTC13534_05148).

[Further reactions]
* D-Tagatose 6-phosphate <=> D-Tagatose 1,6-bisphosphate. D-Tagatose 6-phosphate + ATP <=> D-Tagatose 1,6-bisphosphate + ADP (R03236, EC 2.7.1.11). Catalysed by 6-phosphofructokinase 1: pfkA_1 (NCTC13534_00210), pfkA_2 (NCTC13534_04104).
* D-Tagatose 6-phosphate <=> D-Tagatose 1,6-bisphosphate. CTP + D-Tagatose 6-phosphate <=> CDP + D-Tagatose 1,6-bisphosphate (R03237, EC 2.7.1.11). Catalysed by 6-phosphofructokinase 1: pfkA_1, pfkA_2.
* D-Tagatose 6-phosphate <=> D-Tagatose 1,6-bisphosphate. UTP + D-Tagatose 6-phosphate <=> UDP + D-Tagatose 1,6-bisphosphate (R03238, EC 2.7.1.11). Catalysed by 6-phosphofructokinase 1: pfkA_1, pfkA_2.
* D-Tagatose 6-phosphate <=> D-Tagatose 1,6-bisphosphate. ITP + D-Tagatose 6-phosphate <=> IDP + D-Tagatose 1,6-bisphosphate (R03239, EC 2.7.1.11). Catalysed by 6-phosphofructokinase 1: pfkA_1, pfkA_2.
* Lactose => alpha-D-Glucose + D-Galactose. Lactose + H2O <=> alpha-D-Glucose + D-Galactose (R01678, EC 3.2.1.23). Catalysed by beta-galactosidase: lacZ_1 (NCTC13534_00618).
* alpha-D-Glucose <=> alpha-D-Glucose 6-phosphate. ATP + alpha-D-Glucose <=> ADP + alpha-D-Glucose 6-phosphate (R01786, EC 2.7.1.2). Catalysed by glucokinase: glkA (NCTC13534_03467).
* Galactan => D-Galactose. Galactan + H2O <=> D-Galactose + Galactan (R01105, EC 3.2.1.23). Catalysed by beta-galactosidase: lacZ_1.
* alpha-D-Galactosyl-(1->3)-1D-myo-inositol <=> D-Galactose + myo-Inositol. alpha-D-Galactosyl-(1->3)-1D-myo-inositol + H2O <=> myo-Inositol + D-Galactose (R01194, EC 3.2.1.22). Catalysed by alpha-galactosidase: NCTC13534_04828.
* Raffinose => Sucrose. Raffinose + H2O <=> D-Galactose + Sucrose (R01103, EC 3.2.1.22). Catalysed by alpha-galactosidase: NCTC13534_04828.
* Sucrose => D-Glucose + D-Fructose. Sucrose + H2O <=> D-Fructose + D-Glucose (R00801, EC 3.2.1.20, 3.2.1.26). Catalysed by alpha-glucosidase: yicI (NCTC13534_02277); beta-fructofuranosidase: sacA (NCTC13534_00141).
* Raffinose => Melibiose. Raffinose + H2O <=> Melibiose + D-Fructose (R02410, EC 3.2.1.26). Catalysed by beta-fructofuranosidase: sacA.
* Melibiose => D-Galactose + D-Glucose. Melibiose + H2O <=> D-Galactose + D-Glucose (R01101, EC 3.2.1.22). Catalysed by alpha-galactosidase: NCTC13534_04828.
* Stachyose => D-Galactose + Raffinose. Stachyose + H2O <=> Raffinose + D-Galactose (R03634, EC 3.2.1.22). Catalysed by alpha-galactosidase: NCTC13534_04828.
* Stachyose => D-Gal alpha 1->6D-Gal alpha 1->6D-Glucose. Stachyose + H2O <=> D-Gal alpha 1->6D-Gal alpha 1->6D-Glucose + D-Fructose (R03635, EC 3.2.1.26). Catalysed by beta-fructofuranosidase: sacA.
* D-Gal alpha 1->6D-Gal alpha 1->6D-Glucose => Melibiose + D-Galactose. D-Gal alpha 1->6D-Gal alpha 1->6D-Glucose + H2O <=> D-Galactose + Melibiose (R05549, EC 3.2.1.22). Catalysed by alpha-galactosidase: NCTC13534_04828.
* D-Glucose 1-phosphate <=> alpha-D-Glucose 6-phosphate (R00959, EC 5.4.2.2). Catalysed by phosphoglucomutase: pgcA (NCTC13534_00053).
* 3-beta-D-Galactosyl-sn-glycerol <=> Glycerol + D-Galactose. 3-beta-D-Galactosyl-sn-glycerol + H2O <=> D-Galactose + Glycerol (R01104, EC 3.2.1.22). Catalysed by alpha-galactosidase: NCTC13534_04828.
* Epimelibiose <=> D-Mannose + D-Galactose. Epimelibiose + H2O <=> D-Mannose + D-Galactose (R01329, EC 3.2.1.22). Catalysed by alpha-galactosidase: NCTC13534_04828.
* Melibiitol <=> D-Sorbitol + D-Galactose. Melibiitol + H2O <=> D-Sorbitol + D-Galactose (R02926, EC 3.2.1.22). Catalysed by alpha-galactosidase: NCTC13534_04828.

This pathway is Galactose metabolism - Sphingobacterium daejeonense.
KEGG pathway sdj00052
Class: Metabolism > Carbohydrate metabolism
